A KEGG organism pathway
Organism: Skermania pinensis (Prokaryotes > Bacteria > Actinomycetota > Skermania)
Genes are placed on KEGG's reference pathway by orthology. The organism may not use every step.

Genes:
rpsA (KV203_11360): 30S ribosomal protein S1 [K02945]
rpsC (KV203_03895): 30S ribosomal protein S3 [K02982]
rpsD (KV203_04160): 30S ribosomal protein S4 [K02986]
rpsE (KV203_04100): 30S ribosomal protein S5 [K02988]
rpsF (KV203_18120): 30S ribosomal protein S6 [K02990]
rpsG (KV203_03560): 30S ribosomal protein S7 [K02992]
rpsH (KV203_04085): 30S ribosomal protein S8 [K02994]
rpsI (KV203_04265): 30S ribosomal protein S9 [K02996]
rpsJ (KV203_03860): 30S ribosomal protein S10 [K02946]
rpsK (KV203_04155): 30S ribosomal protein S11 [K02948]
rpsL (KV203_03555): 30S ribosomal protein S12 [K02950]
rpsM (KV203_04150): 30S ribosomal protein S13 [K02952]
KV203_04035: type Z 30S ribosomal protein S14 [K02954]
rpsO (KV203_11705): 30S ribosomal protein S15 [K02956]
rpsP (KV203_12165): 30S ribosomal protein S16 [K02959]
rpsQ (KV203_03910): 30S ribosomal protein S17 [K02961]
rpsR (KV203_18130): 30S ribosomal protein S18 [K02963]
rpsS (KV203_03885): 30S ribosomal protein S19 [K02965]
rpsT (KV203_06040): 30S ribosomal protein S20 [K02968]
rplA (KV203_03430): 50S ribosomal protein L1 [K02863]
rplB (KV203_03880): 50S ribosomal protein L2 [K02886]
rplC (KV203_03865): 50S ribosomal protein L3 [K02906]
rplD (KV203_03870): 50S ribosomal protein L4 [K02926]
rplE (KV203_04030): 50S ribosomal protein L5 [K02931]
rplF (KV203_04090): 50S ribosomal protein L6 [K02933]
rplL (KV203_03460): 50S ribosomal protein L7/L12 [K02935]
rplI (KV203_18135): 50S ribosomal protein L9 [K02939]
rplJ (KV203_03455): 50S ribosomal protein L10 [K02864]
rplK (KV203_03425): 50S ribosomal protein L11 [K02867]
rplM (KV203_04260): 50S ribosomal protein L13 [K02871]
rplN (KV203_04020): 50S ribosomal protein L14 [K02874]
rplO (KV203_04110): 50S ribosomal protein L15 [K02876]
rplP (KV203_03900): 50S ribosomal protein L16 [K02878]
rplQ (KV203_04170): 50S ribosomal protein L17 [K02879]
rplR (KV203_04095): 50S ribosomal protein L18 [K02881]
rplS (KV203_12135): 50S ribosomal protein L19 [K02884]
rplT (KV203_11240): 50S ribosomal protein L20 [K02887]
rplU (KV203_05935): 50S ribosomal protein L21 [K02888]
rplV (KV203_03890): 50S ribosomal protein L22 [K02890]
rplW (KV203_03875): 50S ribosomal protein L23 [K02892]
rplX (KV203_04025): 50S ribosomal protein L24 [K02895]
KV203_14490: 50S ribosomal protein L25/general stress protein Ctc [K02897]
rpmA (KV203_05940): 50S ribosomal protein L27 [K02899]
rpmB (KV203_12325): 50S ribosomal protein L28 [K02902]
rpmC (KV203_03905): 50S ribosomal protein L29 [K02904]
rpmD (KV203_04105): 50S ribosomal protein L30 [K02907]
rpmE (KV203_04975): 50S ribosomal protein L31 [K02909]
rpmF (KV203_12285): 50S ribosomal protein L32 [K02911]
rpmG (KV203_03400): 50S ribosomal protein L33 [K02913]
rpmH (KV203_19475): 50S ribosomal protein L34 [K02914]
rpmI (KV203_11245): 50S ribosomal protein L35 [K02916]
rpmJ (KV203_04145): 50S ribosomal protein L36 [K02919]
KV203_05075: 23S ribosomal RNA [K01980]
rrf (KV203_05080): 5S ribosomal RNA [K01985]

Name of this pathway: Ribosome - Skermania pinensis
KEGG pathway spin03010
Class: Genetic Information Processing > Translation
